Clusters of the STRING functional association network
Organism: Cajanus cajan

Uncharacterized: KK1_040213, KK1_026483, KK1_004437, KK1_014545, KK1_018586, KK1_019262
Mixed, incl. RNA polymerase II transcription regulator complex, and Endonuclease activity: KK1_047867, KK1_046480, KK1_045511, KK1_003063, KK1_047961
Valine, leucine and isoleucine biosynthesis: KK1_045295, KK1_000687, KK1_009579, KK1_005445, KK1_008131
Uncharacterized: KK1_043810, KK1_024930, KK1_000582, KK1_017906, KK1_050026
Uncharacterized: KK1_042351, KK1_038600, KK1_032918, KK1_025734, KK1_049255
GAG-pre-integrase domain, and Zinc finger, CCHC-type superfamily: KK1_046945, KK1_045016, KK1_045024, KK1_045021, KK1_042618, KK1_042240, KK1_042050, KK1_041836, KK1_038024, KK1_037017, KK1_035688, KK1_034774, KK1_034350, KK1_031703, KK1_030729, KK1_029233, KK1_029122, KK1_028382, KK1_027658, KK1_025594, KK1_025576, KK1_024959, KK1_024251, KK1_002092, KK1_002486, KK1_003298, KK1_003754, KK1_014974, KK1_022858, KK1_023729, KK1_016916, KK1_017181, KK1_017987, KK1_018464, KK1_019365, KK1_012015, KK1_013120, KK1_013301, KK1_023974, KK1_009065, KK1_009198, KK1_005171
GAG-pre-integrase domain, and Zinc finger, CCHC-type superfamily: KK1_046945, KK1_045016, KK1_045024, KK1_045021, KK1_042618, KK1_042240, KK1_042050, KK1_041836, KK1_038024, KK1_037017, KK1_035688, KK1_034774, KK1_034350, KK1_031703, KK1_030729, KK1_029233, KK1_029122, KK1_028382, KK1_027658, KK1_025594, KK1_024959, KK1_024251, KK1_002092, KK1_002486, KK1_003754, KK1_014974, KK1_022858, KK1_023729, KK1_016916, KK1_017181, KK1_017987, KK1_019365, KK1_013301, KK1_023974, KK1_009065, KK1_009198, KK1_005171
GAG-pre-integrase domain, and Zinc finger, CCHC-type superfamily: KK1_046945, KK1_045016, KK1_042240, KK1_042050, KK1_041836, KK1_038024, KK1_035688, KK1_034774, KK1_031703, KK1_030729, KK1_029122, KK1_028382, KK1_027658, KK1_025594, KK1_024959, KK1_024251, KK1_002092, KK1_003754, KK1_014974, KK1_022858, KK1_023729, KK1_016916, KK1_019365, KK1_013301, KK1_023974, KK1_009065, KK1_009198
GAG-pre-integrase domain, and Zinc finger, CCHC-type superfamily: KK1_046945, KK1_045016, KK1_042240, KK1_042050, KK1_041836, KK1_035688, KK1_034774, KK1_031703, KK1_030729, KK1_029122, KK1_028382, KK1_025594, KK1_024959, KK1_024251, KK1_002092, KK1_003754, KK1_014974, KK1_022858, KK1_019365, KK1_009065, KK1_009198
GAG-pre-integrase domain, and Zinc finger, CCHC-type superfamily: KK1_046945, KK1_042050, KK1_041836, KK1_034774, KK1_031703, KK1_030729, KK1_029122, KK1_025594, KK1_003754, KK1_014974, KK1_022858, KK1_019365, KK1_009065, KK1_009198
Uncharacterized: KK1_046945, KK1_003754, KK1_014974, KK1_022858, KK1_009198
Uncharacterized: KK1_042050, KK1_041836, KK1_029122, KK1_019365, KK1_009065
Uncharacterized: KK1_045016, KK1_042240, KK1_035688, KK1_028382, KK1_024959, KK1_024251, KK1_002092
Uncharacterized: KK1_038024, KK1_027658, KK1_023729, KK1_016916, KK1_013301, KK1_023974
Uncharacterized: KK1_045021, KK1_042618, KK1_029233, KK1_017181, KK1_017987, KK1_005171
Mixed, incl. Domain of unknown function DUF4219: KK1_025576, KK1_003298, KK1_018464, KK1_012015, KK1_013120
Mixed, incl. Domain of unknown function DUF4219, and GAG-pre-integrase domain: KK1_049743, KK1_047579, KK1_045117, KK1_044463, KK1_044099, KK1_042640, KK1_041966, KK1_041832, KK1_041770, KK1_038710, KK1_038327, KK1_032148, KK1_030600, KK1_029238, KK1_028893, KK1_028734, KK1_026696, KK1_026450, KK1_025186, KK1_003169, KK1_015598, KK1_017397, KK1_012470, KK1_009887, KK1_011334, KK1_005083, KK1_006668
Mixed, incl. Domain of unknown function DUF4219, and GAG-pre-integrase domain: KK1_049743, KK1_047579, KK1_044463, KK1_044099, KK1_041832, KK1_041770, KK1_038327, KK1_032148, KK1_030600, KK1_028893, KK1_028734, KK1_026450, KK1_003169, KK1_015598, KK1_017397, KK1_012470, KK1_006668
Mostly uncharacterized, incl. Domain of unknown function DUF4219: KK1_049743, KK1_047579, KK1_044099, KK1_041832, KK1_041770, KK1_038327, KK1_028893, KK1_026450, KK1_003169, KK1_015598, KK1_012470
Valine biosynthetic process: KK1_028645, KK1_024673, KK1_017500, KK1_008743, KK1_006362, KK1_021083
Uncharacterized: KK1_049743, KK1_041832, KK1_028893, KK1_026450, KK1_003169
Mixed, incl. Domain of unknown function DUF4219: KK1_047579, KK1_044099, KK1_041770, KK1_038327, KK1_015598
Mostly uncharacterized, incl. Domain of unknown function DUF4219: KK1_044463, KK1_032148, KK1_030600, KK1_028734, KK1_017397, KK1_006668
Uncharacterized: KK1_042640, KK1_038710, KK1_026696, KK1_025186, KK1_011334, KK1_005083
Uncharacterized: KK1_036102, KK1_027394, KK1_026281, KK1_026286, KK1_025651, KK1_024760, KK1_005899, KK1_019895
GAG-pre-integrase domain, and Domain of unknown function DUF4219: KK1_045678, KK1_044264, KK1_041355, KK1_039186, KK1_033873, KK1_030005, KK1_029660, KK1_025109, KK1_002231, KK1_003093, KK1_014567, KK1_015692, KK1_017965, KK1_013362, KK1_009937, KK1_049544
Mixed, incl. Retrotransposon Copia-like, N-terminal: KK1_045678, KK1_039186, KK1_025109, KK1_014567, KK1_009937
GAG-pre-integrase domain: KK1_041355, KK1_003093, KK1_015692, KK1_017965, KK1_013362
Mostly uncharacterized, incl. histidyl-tRNA aminoacylation: KK1_046230, KK1_045291, KK1_039081, KK1_038537, KK1_038018, KK1_030171
Mixed, incl. GAG-pre-integrase domain, and Domain of unknown function DUF4219: KK1_049060, KK1_048850, KK1_044741, KK1_044689, KK1_043184, KK1_042152, KK1_040321, KK1_040239, KK1_038044, KK1_036974, KK1_036082, KK1_034341, KK1_032693, KK1_031984, KK1_030106, KK1_028916, KK1_028147, KK1_027521, KK1_026082, KK1_025987, KK1_015280, KK1_015444, KK1_015425, KK1_022842, KK1_023725, KK1_015827, KK1_016221, KK1_016477, KK1_017054, KK1_017398, KK1_017536, KK1_012239, KK1_022510, KK1_008609, KK1_011053, KK1_011337, KK1_006867, KK1_020651, KK1_049995
Mixed, incl. GAG-pre-integrase domain, and Domain of unknown function DUF4219: KK1_049060, KK1_048850, KK1_044741, KK1_043184, KK1_042152, KK1_040321, KK1_040239, KK1_038044, KK1_036082, KK1_034341, KK1_032693, KK1_031984, KK1_030106, KK1_028916, KK1_028147, KK1_027521, KK1_025987, KK1_015280, KK1_015444, KK1_015425, KK1_022842, KK1_023725, KK1_015827, KK1_016477, KK1_017054, KK1_017398, KK1_017536, KK1_022510, KK1_008609, KK1_011053, KK1_011337, KK1_006867
Mixed, incl. GAG-pre-integrase domain, and Domain of unknown function DUF4219: KK1_049060, KK1_048850, KK1_044741, KK1_043184, KK1_040321, KK1_040239, KK1_030106, KK1_028916, KK1_027521, KK1_025987, KK1_015280, KK1_015425, KK1_023725, KK1_015827, KK1_017054, KK1_017398, KK1_022510, KK1_011053, KK1_011337
Mixed, incl. GAG-pre-integrase domain: KK1_049060, KK1_044741, KK1_043184, KK1_040239, KK1_030106, KK1_028916, KK1_027521, KK1_015280, KK1_015425, KK1_023725, KK1_015827, KK1_017054, KK1_017398, KK1_022510
Uncharacterized: KK1_049060, KK1_044741, KK1_040239, KK1_027521, KK1_015425, KK1_023725, KK1_015827
Leucine biosynthetic process: KK1_037297, KK1_026195, KK1_000188, KK1_003019, KK1_023173
Mixed, incl. Domain of unknown function DUF4219: KK1_048850, KK1_040321, KK1_025987, KK1_011053, KK1_011337
Mixed, incl. GAG-pre-integrase domain: KK1_042152, KK1_038044, KK1_036082, KK1_034341, KK1_031984, KK1_015444, KK1_022842, KK1_016477, KK1_017536, KK1_008609, KK1_006867
Uncharacterized: KK1_038044, KK1_036082, KK1_031984, KK1_022842, KK1_016477, KK1_017536
Uncharacterized: KK1_042152, KK1_034341, KK1_015444, KK1_008609, KK1_006867
Uncharacterized: KK1_044689, KK1_036974, KK1_026082, KK1_016221, KK1_012239, KK1_020651, KK1_049995
